Cofactor and Prosthetic Group Biosynthesis in Oceanicaulis alexandrii DSM 11625
Subsystem of EMBL GEMs Oceanicaulis alexandrii DSM 11625, a genome-scale metabolic model of Oceanicaulis alexandrii DSM 11625. It holds 121 reactions and 95 genes.
The model file names no subsystems; reactions are grouped by the subsystem or pathway that their identifiers have in BiGG, VMH, KEGG or MetaCyc, so a group may be only a fragment of its pathway.

- Chorismate + L-Glutamine => 4-amino-4-deoxychorismate + L-Glutamate in the cytosol. 4-amino-4-deoxychorismate synthase (EC 2.6.1.85), encoded by WP_022699546.1 and WP_022701480.1.
- 4-amino-4-deoxychorismate => 4-Aminobenzoate + H+ + Pyruvate in the cytosol. 4-aminobenzoate synthase (EC 4.1.3.38), encoded by WP_022701481.1 or WP_022702001.1.
- 4-Aminobenzoate + 6-hydroxymethyl-dihydropterin pyrophosphate => Dihydropteroate + Diphosphate in the cytosol. Dihydropteroate synthase (EC 2.5.1.15), encoded by WP_022700387.1.
- ATP + Dihydropteroate + L-Glutamate => ADP + 7,8-Dihydrofolate + H+ + Phosphate in the cytosol. Dihydrofolate synthase (EC 6.3.2.17), encoded by WP_022700994.1.
- 7,8-Dihydrofolate + H+ + NADPH <=> NADP+ + 5,6,7,8-Tetrahydrofolate in the cytosol. Dihydrofolate reductase (EC 1.5.1.3), encoded by WP_022700042.1.
- ATP + L-Cysteine + L-Glutamate => ADP + Gamma-L-Glutamyl-L-cysteine + H+ + Phosphate in the cytosol. Gamma-glutamylcysteine synthetase (EC 6.3.2.2), no gene assigned.
- ATP + Gamma-L-Glutamyl-L-cysteine + Glycine => ADP + Reduced glutathione + H+ + Phosphate in the cytosol. Glutathione synthetase (EC 6.3.2.3), encoded by WP_022700696.1.
- Formaldehyde + Reduced glutathione <=> Hydroxymethylglutathione in the cytosol. Formaldehyde glutathione ligase (spontaneous) (EC 4.4.1.22), spontaneous (no gene).
- Hydroxymethylglutathione + NAD+ <=> S-Formylglutathione + H+ + NADH in the cytosol. Formaldehyde dehydrogenase (EC 1.1.1, 1.1.1.284), encoded by WP_022700427.1.
- S-Formylglutathione + H2O => Formate + Reduced glutathione + H+ in the cytosol. S-Formylglutathione hydralase (EC 3.1.2.12), encoded by WP_022700429.1.
- Oxidized glutathione + H+ + NADPH <=> 2 Reduced glutathione + NADP+ in the cytosol. Glutathione oxidoreductase (EC 1.8.1.7), encoded by WP_022699927.1 or WP_022700960.1 or WP_022701437.1.
- ATP + L-Glutamate + TRNA (Glu) => AMP + L-Glutamyl-tRNA(Glu) + Diphosphate in the cytosol. Glutamyl-tRNA synthetase (EC 6.1.1.24), encoded by WP_022699552.1 or WP_022699916.1 or WP_022700352.1.
- L-Glutamyl-tRNA(Glu) + H+ + NADPH => L-Glutamate 1-semialdehyde + NADP+ + TRNA (Glu) in the cytosol. Glutamyl-tRNA reductase (EC 1.2.1.70), no gene assigned.
- L-Glutamate 1-semialdehyde <=> 5-Amino-4-oxopentanoate in the cytosol. Glutamate-1-semialdehyde aminotransferase (EC 5.4.3.8), no gene assigned.
- 2 5-Amino-4-oxopentanoate => H+ + 2 H2O + Porphobilinogen in the cytosol. Porphobilinogen synthase (EC 4.2.1.24), encoded by WP_022702198.1.
- H2O + 4 Porphobilinogen => Hydroxymethylbilane + 4 Ammonium in the cytosol. Hydroxymethylbilane synthase (EC 4.3.1.8), encoded by WP_022700969.1.
- Hydroxymethylbilane => H2O + Uroporphyrinogen III in the cytosol. Uroporphyrinogen-III synthase (EC 4.2.1.75), no gene assigned.
- 2 S-Adenosyl-L-methionine + Uroporphyrinogen III => 2 S-Adenosyl-L-homocysteine + Dihydrosirohydrochlorin + H+ in the cytosol. Uroporphyrinogen methyltransferase (EC 2.1.1.107), encoded by WP_022701114.1.
- Dihydrosirohydrochlorin + NAD+ => H+ + NADH + Sirohydrochlorin in the cytosol. Sirohydrochlorin dehydrogenase (NAD) (EC 1.3.1.76), encoded by WP_022701114.1.
- Fe2+ + Sirohydrochlorin => 3 H+ + Siroheme in the cytosol. Sirohydrochlorin ferrochelatase (EC 4.99.1.4), encoded by WP_022701114.1.
- 4 H+ + Uroporphyrinogen III => 4 CO2 + Coproporphyrinogen III in the cytosol. Uroporphyrinogen decarboxylase (uroporphyrinogen III) (EC 4.1.1.37), encoded by WP_022700848.1.
- Coproporphyrinogen III + 2 H+ + O2 => 2 CO2 + 2 H2O + Protoporphyrinogen IX in the cytosol. Coproporphyrinogen oxidase (O2 required) (EC 1.3.3.3), encoded by WP_022700202.1 or WP_022700915.1.
- 1.5 O2 + Protoporphyrinogen IX => 3 H2O + Protoporphyrin in the cytosol. Protoporphyrinogen oxidase (aerobic) (EC 1.3.3.4), encoded by WP_022700277.1 or WP_022700846.1.
- Fe2+ + Protoporphyrin => 2 H+ + Protoheme in the cytosol. Ferrochelatase (EC 4.99.1.1), encoded by WP_022700847.1.
- Farnesyl diphosphate + H2O + Protoheme => Heme O + Diphosphate in the cytosol. Heme O synthase (EC 2.5.1.-), encoded by WP_022701651.1.
- 2 S-Adenosyl-L-methionine + Coproporphyrinogen III => 2 CO2 + 2 5'-Deoxyadenosine + 2 L-Methionine + Protoporphyrinogen IX in the cytosol. Oxygen Independent coproporphyrinogen-III oxidase (EC 1.3.99.22), encoded by WP_022701241.1.
- 5'-Deoxyadenosine + H2O => 5'-deoxyribose + Adenine in the cytosol. 5'-deoxyadenosine nuclosidase, no gene assigned.
- L-Glutamate + 2-Oxo-3-hydroxy-4-phosphobutanoate <=> 2-Oxoglutarate + O-Phospho-4-hydroxy-L-threonine in the cytosol. O-Phospho-4-hydroxy-L-threonine:2-oxoglutarate aminotransferase (EC 2.6.1.52), no gene assigned.
- H2O + O-Phospho-4-hydroxy-L-threonine => 4-Hydroxy-L-threonine + Phosphate in the cytosol. 4-Hydroxy-L-threonine synthase (EC 4.2.3.1), encoded by WP_022700589.1.
- 1-deoxy-D-xylulose 5-phosphate + NAD+ + O-Phospho-4-hydroxy-L-threonine => CO2 + H+ + 2 H2O + NADH + Pyridoxine 5'-phosphate + Phosphate in the cytosol. Pyridoxine 5'-phosphate synthase, encoded by WP_022702007.1 or (WP_022702007.1 and WP_022702176.1).
- O2 + Pyridoxine 5'-phosphate => Hydrogen peroxide + Pyridoxal 5'-phosphate in the cytosol. Pyridoxine 5'-phosphate oxidase (EC 1.4.3.5), encoded by WP_022701761.1.
- D-Alanine + Pyridoxal 5'-phosphate => Pyridoxamine 5'-phosphate + Pyruvate in the cytosol. D-alanine transaminase, encoded by WP_022702205.1.
- H2O + Pyridoxamine 5'-phosphate => Phosphate + Pyridoxamine in the cytosol. Hypothetical enyme (EC 3.1.3.74), no gene assigned.
- ATP + Pyridoxamine => ADP + H+ + Pyridoxamine 5'-phosphate in the cytosol. Pyridoxamine kinase (EC 2.7.1.35), encoded by WP_022700657.1.
- H2O + O2 + Pyridoxamine 5'-phosphate => Hydrogen peroxide + Ammonium + Pyridoxal 5'-phosphate in the cytosol. Pyridoxamine 5'-phosphate oxidase (EC 1.4.3.5), encoded by WP_022701761.1.
- L-Alanine + Pyridoxal 5'-phosphate => Pyridoxamine 5'-phosphate + Pyruvate in the cytosol. Alanine transaminase, encoded by WP_022702205.1.
- 2-Demethylmenaquinol 8 + S-Adenosyl-L-methionine => S-Adenosyl-L-homocysteine + H+ + Menaquinol 8 in the cytosol. S-adenosylmethione:2-demthylmenaquinole methyltransferase (menaquinone 8) (EC 2.1.1.163), encoded by WP_022700509.1 or WP_028284593.1.
- 5-amino-1-(5-phospho-D-ribosyl)imidazole + H2O => 4-Amino-2-methyl-5-phosphomethylpyrimidine + 2 Formate + 4 H+ in the cytosol. 4-amino-2-methyl-5-phosphomethylpyrimidine synthetase, encoded by WP_022700365.1.
- 4-Amino-2-methyl-5-phosphomethylpyrimidine + ATP => 2-Methyl-4-amino-5-hydroxymethylpyrimidine diphosphate + ADP in the cytosol. Phosphomethylpyrimidine kinase (EC 2.7.4.7), encoded by WP_022700383.1.
- 2-Methyl-4-amino-5-hydroxymethylpyrimidine diphosphate + 4-Methyl-5-(2-phosphoethyl)-thiazole + H+ => Diphosphate + Thiamin monophosphate in the cytosol. Thiamine-phosphate diphosphorylase (EC 2.5.1.3), encoded by WP_022700383.1.
- ATP + Thiamin monophosphate => ADP + Thiamine diphosphate in the cytosol. Thiamine-phosphate kinase (EC 2.7.4.16), encoded by WP_022702212.1.
- 5-amino-1-(5-phospho-D-ribosyl)imidazole + H2O + NAD+ => 4-Amino-2-methyl-5-phosphomethylpyrimidine + 2 Formate + 3 H+ + NADH in the cytosol. 4-amino-2-methyl-5-phosphomethylpyrimidine synthetase, encoded by WP_022700365.1.
- L-Aspartate + H+ => Beta-Alanine + CO2 in the cytosol. Aspartate 1-decarboxylase (EC 4.1.1.15), encoded by WP_022701587.1.
- Beta-Alanine + ATP + (R)-Pantoate => AMP + H+ + (R)-Pantothenate + Diphosphate in the cytosol. Pantothenate synthase (EC 6.3.2.1), encoded by WP_022702061.1.
- ATP + (R)-Pantothenate => D-4'-Phosphopantothenate + ADP + H+ in the cytosol. Pantothenate kinase (EC 2.7.1.33), encoded by WP_022699579.1 or WP_022700965.1.
- L-Aspartate + Fumarate => H+ + Iminoaspartate + Succinate in the cytosol. L-aspartate oxidase (EC 1.5.99), encoded by WP_028284763.1.
- Dihydroxyacetone phosphate + Iminoaspartate => 2 H2O + Phosphate + Quinolinate in the cytosol. Quinolinate synthase (EC 2.5.1.72), encoded by WP_028284764.1.
- 2 H+ + 5-Phospho-alpha-D-ribose 1-diphosphate + Quinolinate => CO2 + Nicotinate D-ribonucleotide + Diphosphate in the cytosol. Nicotinate-nucleotide diphosphorylase (carboxylating) (EC 2.4.2.19), encoded by WP_022701715.1.
- L-Aspartate + O2 => H+ + Hydrogen peroxide + Iminoaspartate in the cytosol. L-aspartate oxidase (EC 1.4.3.16), encoded by WP_028284763.1.
- L-Cysteine + Dethiobiotin => L-Alanine + Biotin + 2 H+ in the cytosol. Biotin synthase (ala-L producing), encoded by WP_022701085.1.
- Dethiobiotin + 2 Sulfur <=> Biotin + Hydrogen sulfide in the cytosol. Biotin synthase (EC 2.8.1.6), no gene assigned.
- S-Adenosyl-L-methionine + Dethiobiotin + Sulfur => Biotin + 5'-Deoxyadenosine + H+ + L-Methionine in the cytosol. Biotin synthase (EC 2.8.1.6), encoded by WP_022701085.1.
- D-Ribulose 5-phosphate => 3,4-dihydroxy-2-butanone 4-phosphate + Formate + H+ in the cytosol. 3,4-Dihydroxy-2-butanone-4-phosphate synthase (EC 4.1.99.12), encoded by WP_022702209.1.
- 4-(1-D-Ribitylamino)-5-aminouracil + 3,4-dihydroxy-2-butanone 4-phosphate => 6,7-Dimethyl-8-(1-D-ribityl)lumazine + 2 H2O + Phosphate in the cytosol. Riboflavin synthase (EC 2.5.1.78), encoded by WP_022702210.1 or (WP_022702208.1 and WP_022702210.1).
- 2 6,7-Dimethyl-8-(1-D-ribityl)lumazine => 4-(1-D-Ribitylamino)-5-aminouracil + Riboflavin in the cytosol. Riboflavin synthase (EC 2.5.1.9), encoded by WP_022702208.1 or WP_022702210.1 or (WP_022702208.1 and WP_022702210.1).
- ATP + Riboflavin => ADP + FMN + H+ in the cytosol. Riboflavin kinase (EC 2.7.1.26), encoded by WP_022701591.1.
- ATP + FMN + H+ => FAD + Diphosphate in the cytosol. FMN adenylyltransferase (EC 2.7.7.2), encoded by WP_022701591.1.
- FMN + H+ + NADH => Reduced FMN + NAD+ in the cytosol. FMN reductase (EC 1.5.1.42), encoded by WP_022700063.1.
- H+ + O-Succinylbenzoyl-CoA => 1,4-dihydroxy-2-napthoyl-CoA + H2O in the cytosol. 1,4-dihydroxy-2-napthoyl-CoA synthase, no gene assigned.
- 1,4-dihydroxy-2-napthoyl-CoA + H2O => CoA + 1,4-Dihydroxy-2-naphthoate + H+ in the cytosol. 1,4-dihydroxy-2-napthoyl-CoA thioesterase, encoded by WP_022700403.1.
- 1,4-Dihydroxy-2-naphthoate + All-trans-Octaprenyl diphosphate => 2-Demethylmenaquinone 8 + CO2 + H+ + Diphosphate in the cytosol. 1,4-dihydroxy-2-naphthoate octaprenyltransferase, no gene assigned.
- 2-Demethylmenaquinone 8 + S-Adenosyl-L-methionine => S-Adenosyl-L-homocysteine + H+ + Menaquinone 8 in the cytosol. S-adenosylmethione:2-demethylmenaquinone methyltransferase, encoded by WP_022701910.1 or WP_028284593.1.
- ATP + 1-deoxy-D-xylulose => ADP + 1-deoxy-D-xylulose 5-phosphate + H+ in the cytosol. 1-Deoxy-D-xylulose kinase (EC 2.7.1), no gene assigned.
- 1-deoxy-D-xylulose 5-phosphate + H+ + NADPH => 2-C-methyl-D-erythritol 4-phosphate + NADP+ in the cytosol. 1-deoxy-D-xylulose reductoisomerase (EC 1.1.1.267), encoded by WP_028284437.1.
- 2-C-methyl-D-erythritol 4-phosphate + CTP + H+ => 4-(cytidine 5'-diphospho)-2-C-methyl-D-erythritol + Diphosphate in the cytosol. 2-C-methyl-D-erythritol 4-phosphate cytidylyltransferase (EC 2.7.7.60), encoded by WP_022699516.1.
- 4-(cytidine 5'-diphospho)-2-C-methyl-D-erythritol + ATP => 2-phospho-4-(cytidine 5'-diphospho)-2-C-methyl-D-erythritol + ADP + H+ in the cytosol. 4-(cytidine 5'-diphospho)-2-C-methyl-D-erythritol kinase (EC 2.7.1.148), encoded by WP_022701692.1.
- 2-phospho-4-(cytidine 5'-diphospho)-2-C-methyl-D-erythritol => 2-C-methyl-D-erythritol 2,4-cyclodiphosphate + CMP in the cytosol. 2-C-methyl-D-erythritol 2,4-cyclodiphosphate synthase (EC 4.6.1.12), encoded by WP_022699516.1.
- 2-C-methyl-D-erythritol 2,4-cyclodiphosphate + NADH => 1-hydroxy-2-methyl-2-(E)-butenyl 4-diphosphate + H2O + NAD+ in the cytosol. 2C-methyl-D-erythritol 2,4 cyclodiphosphate dehydratase, encoded by WP_022700285.1.
- H+ + 1-hydroxy-2-methyl-2-(E)-butenyl 4-diphosphate + NADH => Dimethylallyl diphosphate + H2O + NAD+ in the cytosol. 1-hydroxy-2-methyl-2-(E)-butenyl 4-diphosphate reductase (dmpp) (EC 1.17.1.2), encoded by WP_022701001.1 or WP_022701664.1.
- Dimethylallyl diphosphate + Isopentenyl diphosphate => Geranyl diphosphate + Diphosphate in the cytosol. Dimethylallyltranstransferase (EC 2.5.1.1), encoded by WP_022701695.1 or WP_022701749.1.
- Geranyl diphosphate + Isopentenyl diphosphate => Farnesyl diphosphate + Diphosphate in the cytosol. Geranyltranstransferase (EC 2.5.1.10), encoded by WP_022701695.1 or WP_022701749.1.
- Farnesyl diphosphate + 5 Isopentenyl diphosphate => All-trans-Octaprenyl diphosphate + 5 Diphosphate in the cytosol. Octaprenyl pyrophosphate synthase (EC 2.5.1.90), encoded by WP_022701695.1.
- 4-Hydroxybenzoate + All-trans-Octaprenyl diphosphate => 3-Octaprenyl-4-hydroxybenzoate + Diphosphate in the cytosol. Hydroxybenzoate octaprenyltransferase (EC 2.5.1.39), no gene assigned.
- 3-Octaprenyl-4-hydroxybenzoate + H+ => 2-Octaprenylphenol + CO2 in the cytosol. Octaprenyl-hydroxybenzoate decarboxylase (EC 4.1.1.98), encoded by WP_022700522.1 or WP_022701626.1 or (WP_022700522.1 and WP_022701626.1).
- 2-Octaprenylphenol + 0.5 O2 => 2-Octaprenyl-6-hydroxyphenol in the cytosol. 2-Octaprenylphenol hydroxylase, encoded by WP_022700749.1.
- Farnesyl diphosphate + 8 Isopentenyl diphosphate => 8 Diphosphate + Undecaprenyl diphosphate in the cytosol. Undecaprenyl diphosphate synthase (EC 2.5.1, 2.5.1.31, 2.5.1.), encoded by WP_022699565.1.
- H+ + 1-hydroxy-2-methyl-2-(E)-butenyl 4-diphosphate + NADH => H2O + Isopentenyl diphosphate + NAD+ in the cytosol. 1-hydroxy-2-methyl-2-(E)-butenyl 4-diphosphate reductase (ipdp) (EC 1.17.1.2), encoded by WP_022701001.1 or WP_022701664.1.
- ATP + L-Cysteine + 1-deoxy-D-xylulose 5-phosphate + L-Tyrosine => 4-Methyl-5-(2-phosphoethyl)-thiazole + L-Alanine + AMP + CO2 + H+ + H2O + Diphosphate + 4-Hydroxy-benzyl alcohol in the cytosol. Thiazole phosphate synthesis, encoded by WP_022702212.1 or WP_084683383.1.
- ATP + Dehydroglycine + 1-deoxy-D-xylulose 5-phosphate + H+ + IscS with bound sulfur + NADPH => 4-Methyl-5-(2-phosphoethyl)-thiazole + AMP + CO2 + 2 H2O + IscS sulfur acceptor protein + NADP+ + Diphosphate in the cytosol. Thiazole phosphate synthesis, no gene assigned.
- L-Cysteine + IscS sulfur acceptor protein => L-Alanine + IscS with bound sulfur in the cytosol. ISC Cysteine desulfuration, encoded by WP_022699659.1.
- [2Fe-1S] desulfurated iron-sulfur cluster + IscS with bound sulfur + IscU scaffold protein => 4 H+ + IscS sulfur acceptor protein + IscU with bound [2Fe-2S] cluster in the cytosol. ISC [2Fe-2S] regeneration, no gene assigned.
- 4 H+ + IscU with bound [2Fe-2S] cluster => [2Fe-2S] iron-sulfur cluster + IscU scaffold protein in the cytosol. ISC [2Fe-2S] Transfer, no gene assigned.
- [2Fe-2S] iron-sulfur cluster + S-Adenosyl-L-methionine + Dethiobiotin => [2Fe-1S] desulfurated iron-sulfur cluster + Biotin + 5'-Deoxyadenosine + H+ + L-Methionine in the cytosol. Biotin synthase, encoded by WP_022701085.1.
- [2Fe-1S] desulfurated iron-sulfur cluster + ATP + H2O + SufBCD scaffold complex + SufSE with bound sulfur => ADP + 5 H+ + Phosphate + SufBCD with bound [2Fe-2S] cluster + SufSE sulfur acceptor complex in the cytosol. SUF [2Fe-2S] regeneration, encoded by WP_022699653.1 and WP_022699654.1 and WP_022699655.1 and WP_022699658.1 and WP_022701796.1.
- ATP + FADH2 + 2 Fe2+ + H2O + SufBCD with bound [2Fe-2S] cluster + 2 SufSE with bound sulfur => ADP + FAD + 7 H+ + Phosphate + SufBCD with two bound [2Fe-2S] clusters + 2 SufSE sulfur acceptor complex in the cytosol. SUF [2Fe-2S] Synthesis II, no gene assigned.
- FADH2 + 2 H+ + SufBCD with two bound [2Fe-2S] clusters => FAD + SufBCD with bound [4Fe-4S] cluster in the cytosol. SUF [4Fe-4S] Reduction, encoded by WP_022699654.1 and WP_022699655.1 and WP_022699658.1.
- 4 H+ + SufBCD with bound [4Fe-4S] cluster => [4Fe-4S] iron-sulfur cluster + SufBCD scaffold complex in the cytosol. SUF [4Fe-4S] Transfer, no gene assigned.
- [4Fe-4S] iron-sulfur cluster + 2 S-Adenosyl-L-methionine + H+ + NAD+ + Octanoate (protein bound) => [2Fe-2S] iron-sulfur cluster + 2 5'-Deoxyadenosine + 2 Fe2+ + Lipoate (protein bound) + 2 L-Methionine + NADH in the cytosol. Lipoate synthase, encoded by WP_022699519.1.
- L-Cysteine + SufSE sulfur acceptor complex => L-Alanine + SufSE with bound sulfur in the cytosol. SUF Cysteine desulfuration, encoded by WP_022699653.1 and WP_022701796.1.
- D-Erythrose 4-phosphate + H2O + NAD+ <=> 4-Phospho-D-erythronate + 2 H+ + NADH in the cytosol. Erythrose 4-phosphate dehydrogenase (EC 1.2.1.72), encoded by WP_028284566.1.
- 4-Phospho-D-erythronate + NAD+ <=> H+ + NADH + 2-Oxo-3-hydroxy-4-phosphobutanoate in the cytosol. Erythronate 4-phosphate (4per) dehydrogenase (EC 1.1.1.290), no gene assigned.
- ATP + GDP => AMP + H+ + Guanosine 3',5'-bis(diphosphate) in the cytosol. GDP diphosphokinase (EC 2.7.6.5), encoded by WP_022702174.1.
- H2O + Guanosine 3',5'-bis(diphosphate) => GDP + Diphosphate in the cytosol. Guanosine-3',5'-bis(diphosphate) 3'-diphosphatase (EC 3.1.7.2), encoded by WP_022702174.1.
- GTP + H2O => 2-Amino-4-hydroxy-6-(erythro-1,2,3-trihydroxypropyl)dihydropteridine triphosphate + Formate + H+ in the cytosol. GTP cyclohydrolase I (EC 3.5.4.16), encoded by WP_022699862.1 or WP_022701298.1.
- 2-Amino-4-hydroxy-6-(erythro-1,2,3-trihydroxypropyl)dihydropteridine triphosphate + H2O => Dihydroneopterin monophosphate + H+ + Diphosphate in the cytosol. Dihydroneopterin triphosphate pyrophosphatase (EC 3.6.1.67), encoded by WP_022699788.1 or WP_022700573.1 or WP_022700625.1 or WP_022701876.1.
- Dihydroneopterin monophosphate + H2O => Dihydroneopterin + Phosphate in the cytosol. Dihydroneopterin monophosphate dephosphorylase (EC 3.6.1.-), encoded by WP_022699788.1 or WP_022700573.1 or WP_022700625.1.
- Dihydroneopterin <=> 6-hydroxymethyl dihydropterin + Glycolaldehyde in the cytosol. Dihydroneopterin aldolase reversible (EC 4.1.2.25), encoded by WP_022700425.1.
- 6-hydroxymethyl dihydropterin + ATP => 6-hydroxymethyl-dihydropterin pyrophosphate + AMP + H+ in the cytosol. 6-hydroxymethyl-dihydropterin pyrophosphokinase (EC 2.7.6.3), no gene assigned.
- GTP + 3 H2O => 2,5-Diamino-6-(ribosylamino)-4-(3H)-pyrimidinone 5'-phosphate + Formate + 2 H+ + Diphosphate in the cytosol. GTP cyclohydrolase II (25drapp) (EC 3.5.4.25), encoded by WP_022702209.1.
- 2,5-Diamino-6-(ribosylamino)-4-(3H)-pyrimidinone 5'-phosphate + H+ + H2O => 5-Amino-6-(5'-phosphoribosylamino)uracil + Ammonium in the cytosol. Diaminohydroxyphosphoribosylaminopryrimidine deaminase (25drapp) (EC 3.5.4.26), encoded by WP_022700472.1.
- 5-Amino-6-(5'-phosphoribosylamino)uracil + H+ + NADPH => 5-Amino-6-(5'-phosphoribitylamino)uracil + NADP+ in the cytosol. 5-amino-6-(5-phosphoribosylamino)uracil reductase (EC 1.1.1.193), encoded by WP_022700472.1.
- 5-Amino-6-(5'-phosphoribitylamino)uracil + H2O => 4-(1-D-Ribitylamino)-5-aminouracil + Phosphate in the cytosol. Pyrimidine phosphatase (EC 3.1.3.-), no gene assigned.
- ATP + GTP => AMP + Guanosine 3'-diphosphate 5'-triphosphate + H+ in the cytosol. GTP diphosphokinase (EC 2.7.6.5), encoded by WP_022702174.1.
- Guanosine 3'-diphosphate 5'-triphosphate + H2O => GTP + Diphosphate in the cytosol. Guanosine 3'-diphosphate 5'-triphosphate 3'-diphosphatase (EC 3.1.7.2), encoded by WP_022702174.1.
- 4-Amino-5-hydroxymethyl-2-methylpyrimidine + ATP => 4-Amino-2-methyl-5-phosphomethylpyrimidine + ADP + H+ in the cytosol. Hydroxymethylpyrimidine kinase (ATP) (EC 2.7.1.49), encoded by WP_022700383.1 or WP_022700657.1.
- H+ + Octanoyl-ACP (n-C8:0ACP) => Acyl carrier protein + Octanoate (protein bound) in the cytosol. Lipoyl(octanoyl) transferase, encoded by WP_022702037.1.
- 3-Methyl-2-oxobutanoate + H2O + 5,10-Methylenetetrahydrofolate => 2-Dehydropantoate + 5,6,7,8-Tetrahydrofolate in the cytosol. 3-methyl-2-oxobutanoate hydroxymethyltransferase (EC 2.1.2.11), encoded by WP_022701981.1.
- 2-Dehydropantoate + H+ + NADPH => NADP+ + (R)-Pantoate in the cytosol. 2-dehydropantoate 2-reductase (EC 1.1.1.169), encoded by WP_022700584.1.
- H2O + NAD+ => AMP + 2 H+ + NMN in the cytosol. NAD diphosphatase (EC 3.6.1.9), encoded by WP_022700069.1 or WP_022701512.1.
- ATP + H+ + NMN => NAD+ + Diphosphate in the cytosol. Nicotinamide-nucleotide adenylyltransferase (EC 2.7.7.18), no gene assigned.
- H2O + NMN => H+ + Nicotinamide + Alpha-D-Ribose 5-phosphate in the cytosol. NMN nucleosidase (EC 3.2.2.14), no gene assigned.
- H2O + Nicotinamide => Nicotinate + Ammonium in the cytosol. Nicotinamidase (EC 3.5.1.19), encoded by WP_022700963.1.
- ATP + NAD+ => ADP + H+ + NADP+ in the cytosol. NAD kinase (EC 2.7.1.23), encoded by WP_022699767.1.
- H2O + NMN => Phosphate + N Ribosylnicotinamide C11H15N2O5 in the extracellular space. Nmn hydrolysis (EC 3.1.3.5), encoded by WP_022699706.1.
- N-((R)-4-Phosphopantothenoyl)-L-cysteine + H+ => CO2 + Pantetheine 4'-phosphate in the cytosol. Phosphopantothenoylcysteine decarboxylase (EC 4.1.1.36), no gene assigned.
- ATP + H+ + Pantetheine 4'-phosphate => Dephospho-CoA + Diphosphate in the cytosol. Pantetheine-phosphate adenylyltransferase (EC 2.7.7.3), encoded by WP_022699801.1.
- ATP + Dephospho-CoA => ADP + CoA + H+ in the cytosol. Dephospho-CoA kinase (EC 2.7.1.24), encoded by WP_022700197.1 or WP_022700852.1.
- ATP + Pyridoxal => ADP + H+ + Pyridoxal 5'-phosphate in the cytosol. Pyridoxal kinase (EC 2.7.1.35), encoded by WP_022700657.1.
- ATP + Pyridoxine => ADP + H+ + Pyridoxine 5'-phosphate in the cytosol. Pyridoxine kinase (EC 2.7.1.35), encoded by WP_022700657.1.
- ATP + N Ribosylnicotinamide C11H15N2O5 => ADP + H+ + NMN in the cytosol. Ribosylnicotinamide kinase (EC 2.7.1.22), encoded by WP_022700334.1.
- S-Adenosyl-L-methionine + NADPH + L-Tyrosine => P-Cresol + 5'-Deoxyadenosine + Dehydroglycine + H+ + L-Methionine + NADP+ in the cytosol. Tyrosine lyase (EC 4.1.99.19), no gene assigned.